Organism: Haloactinospora alba. Proteins placed by automatic annotation (unreviewed entries).

Sub-pathway: phosphatidylethanolamine from CDP-diacylglycerol
Step 2 of 2: phosphatidylserine decarboxylase (EC 4.1.1.65). Genes: psd (FHX37_1816, A0A543NJ70)
  a 1,2-diacyl-sn-glycero-3-phospho-L-serine + H(+) = a 1,2-diacyl-sn-glycero-3-phosphoethanolamine + CO2 [RHEA:20828]

Pathway: phosphatidylethanolamine biosynthesis (phospholipid metabolism) in Haloactinospora alba.
